Organism: Rattus norvegicus
EC: 4.3.2.1
Copies in the complex: 4

## Reactions catalysed
2 Argininosuccinic acid => Fumaric acid + L-Arginine

Enzyme or complex: Argininosuccinate lyase (Asl, UniProt Q6AZ85)